One subsystem of Ruminococcus_torques (ChildrenGutMicrobialGEMs), a genome-scale metabolic model of Mediterraneibacter torques: 7 reactions.

1. ATP:D-xylulose 5-phosphotransferase, EC 2.7.1.17
   ATP + D-Lyxulose ⇌ ADP + D-Xylulose5-phosphate  (cyrosol)

2. L-ribulose-5-phosphate 4-epimerase, EC 5.1.3.4
   L-ribulose-5-phosphate ⇌ D-Xylulose5-phosphate  (cyrosol)

3. ATP:D-ribulose 5-phosphotransferase, EC 2.7.1.16
   ATP + D-Ribulose ⇌ ADP + D-Ribulose5-phosphate  (cyrosol)

4. ATP:L-rhamnulose 1-phosphotransferase, EC 2.7.1.5
   ATP + L-Lyxulose ⇌ ADP + L-Xylulose 1-phosphate  (cyrosol)

5. L-Arabitol:NADP+ 1-oxidoreductase, EC 1.1.1.21
   NADP + L-Lyxitol ⇌ H+ + NADPH + L-Arabinose  (cyrosol)

6. L-Arabinose ketol-isomerase, EC 5.3.1.4
   L-Arabinose ⇌ L-Ribulose  (cyrosol)

7. ATP:L-ribulose 5-phosphotransferase, EC 2.7.1.16
   ATP + L-Ribulose ⇌ ADP + L-ribulose-5-phosphate  (cyrosol)

Subsystem: Pentose and glucuronate interconversions